Cobalamine/B12 biosynthesis in Sulfitobacter indolifex DSM 14862

Genome GCF_022788655.1 (Alphaproteobacteria); 19 of 24 orthologous groups present.

- CysG, Uroporphyrinogen-III C-methyltransferase (COG0007; EC 2.1.1.107): DSM14862_RS06030 (WP_007120311.1, 464 aa), DSM14862_RS15595 (WP_007118242.1, 241 aa)
- CobF, Precorrin-2 methylase (COG2243; EC 2.1.1.130): DSM14862_RS15585 (WP_007118240.1, 249 aa), DSM14862_RS15630 (WP_040700722.1, 243 aa)
- CobJ, Precorrin-3B methylase (COG1010; EC 2.1.1.131): DSM14862_RS15625 (WP_007118248.1, 244 aa)
- CobM, Precorrin-4 methylase (COG2875; EC 2.1.1.133;EC 2.1.1.271): DSM14862_RS15605 (WP_007118244.1, 261 aa)
- CobK, Precorrin-6x reductase (COG2099; EC 1.3.1.54): DSM14862_RS08270 (WP_050770384.1, 248 aa), DSM14862_RS15620 (WP_040700720.1, 249 aa)
- CobL, Precorrin-6B methylase 1 (COG2241; EC 2.1.1.132): DSM14862_RS15615 (WP_007118246.1, 393 aa)
- CobL, Precorrin-6B methylase 2 (COG2242; EC 2.1.1.132): DSM14862_RS15615 (WP_007118246.1, 393 aa)
- CobH, Precorrin-8X methylmutase CbiC/CobH (COG2082; EC 5.4.99.61): DSM14862_RS15635 (WP_007118250.1, 209 aa)
- CobB, Cobyrinic acid a,c-diamide synthase (COG1797; EC 6.3.5.9;EC6.3.5.11): DSM14862_RS15600 (WP_007118243.1, 440 aa)
- CobN, Cobalamin biosynthesis protein CobN, Mg-chelatase (COG1429; EC 6.6.1.2): DSM14862_RS15645 (WP_007118252.1, 1080 aa)
- CobT2, Cobalamin biosynthesis cobaltochelatase CobT subunit (COG4547; EC 6.6.1.2): DSM14862_RS05530 (WP_007119440.1, 624 aa)
- BtuR, ATP:corrinoid adenosyltransferase (COG2109; EC 2.5.1.17): DSM14862_RS00950 (WP_007118525.1, 201 aa)
- PduO, Cob(II)alamin adenosyltransferase (COG2096; EC 2.5.1.17): DSM14862_RS14525 (WP_007118027.1, 190 aa)
- CobQ, Cobyric acid synthase (COG1492; EC 6.3.5.10): DSM14862_RS11055 (WP_007120496.1, 485 aa)
- CbiB, Cobalamin biosynthesis protein CobD/CbiB (COG1270; EC 6.3.1.10): DSM14862_RS15250 (WP_007118173.1, 302 aa)
- CobU, Adenosyl cobinamide kinase/adenosyl cobinamide phosphate guanylyltransferase (COG2087; EC 2.7.7.62;EC 2.7.1.156): DSM14862_RS14315 (WP_040700274.1, 173 aa)
- CobS, Cobalamin synthase CobS (adenosylcobinamide-GDP ribazoletransferase) (COG0368; EC 2.7.8.26): DSM14862_RS10595 (WP_007120273.1, 268 aa)
- CbiG, Cobalt-precorrin 5A hydrolase (COG2073; EC 3.7.1.12): DSM14862_RS15610 (WP_007118245.1, 125 aa)
- CobT, NaMN:DMB phosphoribosyltransferase (COG2038; EC 2.4.2.21): DSM14862_RS10590 (WP_007120272.1, 337 aa)
Not found in this genome: CobY (COG2266), CbiK (COG4822), SirB (COG2138), CbiD (COG1903), CbiZ (COG1865)
